Pathway: Cationic antimicrobial peptide (CAMP) resistance - Candidatus Profftia lariciata
KEGG pathway plar01503
Organism: Candidatus Profftia lariciata (Prokaryotes > Bacteria > Enterobacteria > Profftia)
Projected from a reference pathway through KEGG orthologs, so not all of it need apply to this organism.
Class: Human Diseases > Drug resistance: antimicrobial

Cationic antimicrobial peptides (CAMPs) play an important role in host defense against microbial infection and are key components of the innate immune response. These are found among all classes of life ranging from prokaryotes to humans. In addition to the natural peptides, thousands of synthetic variants have been produced. CAMPs weaken the integrity of the bacterial inner and outer membranes and subsequently kill bacterial cells. On the other hand, bacteria have developed a number of mechanisms against CAMPs. These resistance mechanisms include decreased affinity to CAMPs by substitution of anionic cell surface constituents with cationic molecules; biosynthesis and crosslinking of cell envelope components; external trapping mechanisms that bind or neutralize the CAMPs by direct secretion of proteins, or the release of CAMPs binding molecules from the host cell surface; membrane efflux pumps; and production of peptidases.

Interactions and regulation (reference wiring, genes placed by orthology)
- sapA binds sapB.
- sapD binds sapB.
- sapF binds sapC.
- lpxA activates KDO2-lipid A.

Genes
- sapA (GII40_00243): Peptide transport periplasmic protein SapA [K19226]
- sapB (GII40_00242): Putrescine export system permease protein SapB [K19227]
- sapC (GII40_00241): Putrescine export system permease protein SapC [K19228]
- sapD (GII40_00240): Peptide transport system ATP-binding protein SapD [K19229]
- sapF (GII40_00239): Putrescine export system ATP-binding protein SapF [K19230]
- amiB (GII40_00460): N-acetylmuramoyl-L-alanine amidase AmiB [K01448; EC 3.5.1.28]
- lpxA (GII40_00353): Acyl-[acyl-carrier-protein]--UDP-N-acetylglucosamine O-acyltransferase [K00677; EC 2.3.1.129]
